IMP biosynthesis via de novo pathway in Aspergillus brasiliensis CBS 101740

Class: Purine metabolism. Proteins placed by automatic annotation (unreviewed entries).

Sub-pathway: 5-amino-1-(5-phospho-D-ribosyl)imidazole from N(2)-formyl-N(1)-(5-phospho-D-ribosyl)glycinamide
Step 1 of 2: phosphoribosylformylglycinamidine synthase (EC 6.3.5.3). Genes: ASPBRDRAFT_118215 (A0A1L9UVU0)
  N(2)-formyl-N(1)-(5-phospho-beta-D-ribosyl)glycinamide + L-glutamine + ATP + H2O = 2-formamido-N(1)-(5-O-phospho-beta-D-ribosyl)acetamidine + L-glutamate + ADP + phosphate + H(+) [RHEA:17129]
Step 2 of 2: phosphoribosylformylglycinamidine cyclo-ligase (EC 6.3.3.1); phosphoribosylamine--glycine ligase (EC 6.3.4.13). Genes: ASPBRDRAFT_209585 (A0A1L9UC21)
  2-formamido-N(1)-(5-O-phospho-beta-D-ribosyl)acetamidine + ATP = 5-amino-1-(5-phospho-beta-D-ribosyl)imidazole + ADP + phosphate + H(+) [RHEA:23032]
  5-phospho-beta-D-ribosylamine + glycine + ATP = N(1)-(5-phospho-beta-D-ribosyl)glycinamide + ADP + phosphate + H(+) [RHEA:17453]

Sub-pathway: 5-amino-1-(5-phospho-D-ribosyl)imidazole-4-carboxylate from 5-amino-1-(5-phospho-D-ribosyl)imidazole (carboxylase route)
Step 1 of 1: phosphoribosylaminoimidazole carboxylase (EC 4.1.1.21). Genes: ASPBRDRAFT_27719 (A0A1L9USV3)
  5-amino-1-(5-phospho-D-ribosyl)imidazole-4-carboxylate + H(+) = 5-amino-1-(5-phospho-beta-D-ribosyl)imidazole + CO2 [RHEA:10792]

Sub-pathway: 5-amino-1-(5-phospho-D-ribosyl)imidazole-4-carboxamide from 5-amino-1-(5-phospho-D-ribosyl)imidazole-4-carboxylate
Step 2 of 2: adenylosuccinate lyase (EC 4.3.2.2). Genes: ASPBRDRAFT_406223 (A0A1L9UXE2)
  (2S)-2-[5-amino-1-(5-phospho-beta-D-ribosyl)imidazole-4-carboxamido]succinate = 5-amino-1-(5-phospho-beta-D-ribosyl)imidazole-4-carboxamide + fumarate [RHEA:23920]
  N(6)-(1,2-dicarboxyethyl)-AMP = fumarate + AMP [RHEA:16853]

Sub-pathway: IMP from 5-formamido-1-(5-phospho-D-ribosyl)imidazole-4-carboxamide
Step 1 of 1: IMP cyclohydrolase (EC 3.5.4.10); phosphoribosylaminoimidazolecarboxamide formyltransferase (EC 2.1.2.3). Genes: ASPBRDRAFT_44222 (A0A1L9UI06)
  IMP + H2O = 5-formamido-1-(5-phospho-D-ribosyl)imidazole-4-carboxamide [RHEA:18445]
  (6R)-10-formyltetrahydrofolate + 5-amino-1-(5-phospho-beta-D-ribosyl)imidazole-4-carboxamide = 5-formamido-1-(5-phospho-D-ribosyl)imidazole-4-carboxamide + (6S)-5,6,7,8-tetrahydrofolate [RHEA:22192]

Not placed at a step:
Other members. Genes: ASPBRDRAFT_131707 (A0A1L9UBT6), ASPBRDRAFT_265564 (A0A1L9V399)
